Organism: Brassica rapa
Source: MapMan bin assignment (PLAZA 5.0)

Genes assigned to this bin (1):
- BraA07t29548Z

MapMan bin: Phytohormone action > jasmonic acid > conjugation and degradation > jasmonoyl-amino acid carboxylase
Identifier: 11.7.3.3
Parent bin: Phytohormone action > jasmonic acid > conjugation and degradation
